MapMan bin: RNA biosynthesis > transcriptional regulation > transcription factor (BSD)
Species: Cardamine hirsuta
Database: MapMan bin assignment (PLAZA 5.0)
Identifier: 15.5.33
Parent bin: RNA biosynthesis > transcriptional regulation

Genes assigned to this bin (9):
CARHR002720, CARHR010910, CARHR025620, CARHR061900, CARHR101170, CARHR104170, CARHR158870, CARHR218610, CARHR279910
